Organism: Colletotrichum fioriniae PJ7. Proteins placed by automatic annotation (unreviewed entries).

Member: glutathione gamma-glutamate hydrolase (EC 3.4.19.13); gamma-glutamyltransferase (EC 2.3.2.2). Genes: CFIO01_00569 (A0A010QZU9)
  glutathione + H2O = L-cysteinylglycine + L-glutamate [RHEA:28807]
  an S-substituted glutathione + H2O = an S-substituted L-cysteinylglycine + L-glutamate [RHEA:59468]
  an N-terminal (5-L-glutamyl)-[peptide] + an alpha-amino acid = 5-L-glutamyl amino acid + an N-terminal L-alpha-aminoacyl-[peptide] [RHEA:23904]
Member: glutathione gamma-glutamate hydrolase (EC 3.4.19.13); gamma-glutamyltransferase (EC 2.3.2.2). Genes: CFIO01_04558 (A0A010SEV1)
  an S-substituted glutathione + H2O = an S-substituted L-cysteinylglycine + L-glutamate [RHEA:59468]
  glutathione + H2O = L-cysteinylglycine + L-glutamate [RHEA:28807]
  an N-terminal (5-L-glutamyl)-[peptide] + an alpha-amino acid = 5-L-glutamyl amino acid + an N-terminal L-alpha-aminoacyl-[peptide] [RHEA:23904]

Pathway: glutathione metabolism (sulfur metabolism) in Colletotrichum fioriniae PJ7.
